16bestgem Ectocarpus fasciculatus MALE: folate transformations I
Organism: Ectocarpus fasciculatus
10 reactions and 20 genes.

1. 5-methyltetrahydrofolate:NAD+ oxidoreductase (1.5.1.20-RXN)
   a 5-methyltetrahydrofolate + NAD(P)+ <=> a 5,10-methylenetetrahydrofolate + NAD(P)H + H+  (cytosol)
   Genes: (E_fasciculatus_M_contig134_2991_1) or (E_fasciculatus_M_contig376_11728_1) or (E_fasciculatus_M_contig134_2991_1 and E_fasciculatus_M_contig376_11728_1) or (E_fasciculatus_M_contig1_314_1)

2. 5,10-methylenetetrahydrofolate:NAD+ oxidoreductase (1.5.1.15-RXN)
   a 5,10-methylenetetrahydrofolate + NAD+ => a 5,10-methenyltetrahydrofolate + NADH  (cytosol)
   Genes: (E_fasciculatus_M_contig79_17459_1) or (E_fasciculatus_M_contig209_6901_1)

3. 5,10-Methenyltetrahydrofolate 5-hydrolase(decyclizing) (METHENYLTHFCYCLOHYDRO-RXN)
   a 5,10-methenyltetrahydrofolate + H2O <=> an N10-formyltetrahydrofolate + H+  (cytosol)
   Genes: (E_fasciculatus_M_contig41_12745_1) or (E_fasciculatus_M_contig209_6901_1) or (E_fasciculatus_M_contig5_14064_1) or (E_fasciculatus_M_contig3_9993_1)

4. 10-Formyltetrahydrofolate amidohydrolase (FORMYLTHFDEFORMYL-RXN)
   an N10-formyltetrahydrofolate + H2O => a tetrahydrofolate + formate + H+  (cytosol)
   Genes: E_fasciculatus_M_contig2_6467_1

5. Formate:tetrahydrofolate ligase (ADP-forming) (FORMATETHFLIG-RXN)
   a tetrahydrofolate + ATP + formate => an N10-formyltetrahydrofolate + ADP + phosphate  (cytosol)
   Genes: (E_fasciculatus_M_contig209_6901_1) or (E_fasciculatus_M_contig41_12745_1) or (E_fasciculatus_M_contig5_14064_1) or (E_fasciculatus_M_contig3_9993_1)

6. glycine synthase (GCVMULTI-RXN)
   glycine + a tetrahydrofolate + NAD+ <=> a 5,10-methylenetetrahydrofolate + ammonium + CO2 + NADH  (cytosol)
   Genes: (E_fasciculatus_M_contig201_6678_1) or (E_fasciculatus_M_contig154_4191_1) or (E_fasciculatus_M_contig201_6679_1) or (E_fasciculatus_M_contig2_6420_1)

7. 5,10-Methylenetetrahydrofolate:glycine hydroxymethyltransferase (GLYOHMETRANS-RXN)
   L-serine + a tetrahydrofolate <=> glycine + a 5,10-methylenetetrahydrofolate + H2O  (cytosol)
   Genes: (E_fasciculatus_M_contig79_17445_1) or (E_fasciculatus_M_contig41_12727_1) or (E_fasciculatus_M_contig210_7070_1)

8. 5,10-methylenetetrahydrofolate:NADP+ oxidoreductase (METHYLENETHFDEHYDROG-NADP-RXN)
   a 5,10-methylenetetrahydrofolate + NADP+ <=> a 5,10-methenyltetrahydrofolate + NADPH  (cytosol)
   Genes: (E_fasciculatus_M_contig41_12745_1) or (E_fasciculatus_M_contig209_6901_1) or (E_fasciculatus_M_contig79_17459_1) or (E_fasciculatus_M_contig5_14064_1) or (E_fasciculatus_M_contig3_9993_1)

9. 5-Formyltetrahydrofolate cyclo-ligase (ADP-forming) (5-FORMYL-THF-CYCLO-LIGASE-RXN)
   a (6S)-5-formyltetrahydrofolate + ATP => a 5,10-methenyltetrahydrofolate + ADP + phosphate  (cytosol)
   Genes: (E_fasciculatus_M_contig137_3124_1) or (E_fasciculatus_M_contig31_10469_1)

10. 5-Methyltetrahydrofolate:L-homocysteine S-methyltransferase (HOMOCYSMETB12-RXN)
   a 5-methyltetrahydrofolate + L-homocysteine => L-methionine + a tetrahydrofolate  (cytosol)
   Genes: (E_fasciculatus_M_contig39_11991_1) or (E_fasciculatus_M_contig202_6711_1)

Genes: E_fasciculatus_M_contig79_17459_1, E_fasciculatus_M_contig209_6901_1, E_fasciculatus_M_contig134_2991_1, E_fasciculatus_M_contig376_11728_1, E_fasciculatus_M_contig1_314_1, E_fasciculatus_M_contig137_3124_1, E_fasciculatus_M_contig31_10469_1, E_fasciculatus_M_contig41_12745_1, E_fasciculatus_M_contig5_14064_1, E_fasciculatus_M_contig3_9993_1, E_fasciculatus_M_contig2_6467_1, E_fasciculatus_M_contig201_6678_1, E_fasciculatus_M_contig154_4191_1, E_fasciculatus_M_contig201_6679_1, E_fasciculatus_M_contig2_6420_1, E_fasciculatus_M_contig79_17445_1, E_fasciculatus_M_contig41_12727_1, E_fasciculatus_M_contig210_7070_1, E_fasciculatus_M_contig39_11991_1, E_fasciculatus_M_contig202_6711_1